Glycerophospholipid metabolism in Candidatus Jidaibacter acanthamoebae

Class: Membrane lipid metabolism. Proteins placed by automatic annotation (unreviewed entries).

Member: glycerol-3-phosphate dehydrogenase [NAD(P)(+)] (EC 1.1.1.94); glycerol-3-phosphate dehydrogenase (NAD(+)) (EC 1.1.1.8). Genes: gpsA (NF27_EY02110, A0A0C1QYQ3)
  sn-glycerol 3-phosphate + NAD(+) = dihydroxyacetone phosphate + NADH + H(+) [RHEA:11092]
  sn-glycerol 3-phosphate + NADP(+) = dihydroxyacetone phosphate + NADPH + H(+) [RHEA:11096]
